# Arginine biosynthesis - Paracoccus denitrificans
KEGG pathway pde00220
Organism: Paracoccus denitrificans (Prokaryotes > Bacteria > Alphaproteobacteria > Paracoccus)
Genes are placed on KEGG's reference pathway by orthology. The organism may not use every step.
Class: Metabolism > Amino acid metabolism

## Ornithine biosynthesis, glutamate => ornithine (module M00028, complete in this genome)
1. L-Glutamate => N-Acetyl-L-glutamate. Acetyl-CoA + L-Glutamate <=> CoA + N-Acetyl-L-glutamate (R00259, EC 2.3.1.1). Catalysed by glutamate N-acetyltransferase / amino-acid N-acetyltransferase: Pden_2597.
2. N-Acetyl-L-glutamate => N-Acetyl-L-glutamate 5-phosphate. ATP + N-Acetyl-L-glutamate <=> ADP + N-Acetyl-L-glutamate 5-phosphate (R02649, EC 2.7.2.8). Catalysed by acetylglutamate kinase: Pden_0880.
3. N-Acetyl-L-glutamate 5-phosphate => N-Acetyl-L-glutamate 5-semialdehyde. N-Acetyl-L-glutamate 5-semialdehyde + Orthophosphate + NADP+ <=> N-Acetyl-L-glutamate 5-phosphate + NADPH + H+ (R03443, EC 1.2.1.38). Catalysed by N-acetyl-gamma-glutamyl-phosphate reductase: Pden_1656.
4. N-Acetyl-L-glutamate 5-semialdehyde => N-Acetylornithine. N-Acetylornithine + 2-Oxoglutarate <=> N-Acetyl-L-glutamate 5-semialdehyde + L-Glutamate (R02283, EC 2.6.1.11). Catalysed by acetylornithine/N-succinyldiaminopimelate aminotransferase: Pden_2041.
5. N-Acetylornithine => L-Ornithine. N-Acetylornithine + H2O <=> Acetate + L-Ornithine (R00669, EC 3.5.1.16). Catalysed by acetylornithine deacetylase: Pden_3458, Pden_4976. Alternatively: N-Acetylornithine + L-Glutamate <=> L-Ornithine + N-Acetyl-L-glutamate (R02282, EC 2.3.1.35). Catalysed by glutamate N-acetyltransferase / amino-acid N-acetyltransferase: Pden_2597.

## Arginine biosynthesis, ornithine => arginine (module M00844, complete in this genome)
1. Carbamoyl phosphate + L-Ornithine => L-Citrulline. Carbamoyl phosphate + L-Ornithine <=> Orthophosphate + L-Citrulline (R01398, EC 2.1.3.3). Catalysed by ornithine carbamoyltransferase: Pden_2039.
2. L-Citrulline + L-Aspartate => N-(L-Arginino)succinate. ATP + L-Citrulline + L-Aspartate <=> AMP + Diphosphate + N-(L-Arginino)succinate (R01954, EC 6.3.4.5). Catalysed by argininosuccinate synthase: Pden_0499.
3. N-(L-Arginino)succinate => L-Arginine + Fumarate. N-(L-Arginino)succinate <=> Fumarate + L-Arginine (R01086, EC 4.3.2.1). Catalysed by argininosuccinate lyase: Pden_2022.

## Ornithine-ammonia cycle (module M00978, partly present)
1. Ammonia => L-Glutamine. ATP + L-Glutamate + Ammonia <=> ADP + Orthophosphate + L-Glutamine (R00253, EC 6.3.1.2). Catalysed by glutamine synthetase: Pden_3702, Pden_1397, Pden_4462, Pden_4547.
2. L-Glutamine => Carbamoyl phosphate. 2 ATP + L-Glutamine + HCO3- + H2O <=> 2 ADP + Orthophosphate + L-Glutamate + Carbamoyl phosphate (R00575, EC 6.3.5.5). Catalysed by carbamoyl-phosphate synthase large subunit: Pden_1879; carbamoyl-phosphate synthase small subunit: Pden_2165.
3. Carbamoyl phosphate => L-Citrulline. Reaction R01398 (Pden_2039), as in step 1 of module M00844.
4. L-Citrulline => N-(L-Arginino)succinate. Reaction R01954 (Pden_0499), as in step 2 of module M00844.
5. N-(L-Arginino)succinate => L-Arginine. Reaction R01086 (Pden_2022), as in step 3 of module M00844.
6. L-Arginine => CO2 + Ammonia. Reaction R13308. No gene is listed for this step.

## Further reactions
- N-Acetyl-L-citrulline => L-Citrulline. N-Acetyl-L-citrulline + H2O <=> Acetate + L-Citrulline (R09107, EC 3.5.1.16). Catalysed by acetylornithine deacetylase: Pden_3458, Pden_4976.
- L-Arginine => L-Ornithine + Urea. L-Arginine + H2O <=> L-Ornithine + Urea (R00551, EC 3.5.3.1). Catalysed by arginase: Pden_2047, Pden_1162.
- L-Glutamate <=> Ammonia. L-Glutamate + NADP+ + H2O <=> 2-Oxoglutarate + Ammonia + NADPH + H+ (R00248, EC 1.4.1.4). Catalysed by glutamate dehydrogenase (NADP+): Pden_3872.
- L-Glutamine => Ammonia. L-Glutamine + H2O <=> L-Glutamate + Ammonia (R00256, EC 3.5.1.2, 6.3.5.5). Catalysed by carbamoyl-phosphate synthase large subunit: Pden_1879; carbamoyl-phosphate synthase small subunit: Pden_2165; phosphoribosylformylglycinamidine synthase subunit PurQ / glutaminase: Pden_2962.
- Urea => Ammonia + HCO3-. Urea + 2 H2O <=> HCO3- + 2 Ammonia (R13420, EC 3.5.1.5). Catalysed by urease subunit alpha: Pden_1208; urease subunit beta: Pden_1209; urease subunit gamma: Pden_1211.
- 2-Oxoglutarate => L-Glutamate. L-Aspartate + 2-Oxoglutarate <=> Oxaloacetate + L-Glutamate (R00355, EC 2.6.1.1). Catalysed by aspartate aminotransferase: Pden_0938, Pden_3420; aspartate aminotransferase: Pden_0630.

## Modules complete in this genome
- Ornithine biosynthesis, glutamate => ornithine (M00028)
- Arginine biosynthesis, ornithine => arginine (M00844)
